Oxidoreductases: acting on the CH-NH group of donors (EC 1.5) in the metabolic network seed_Seed257313_1 of Bordetella pertussis (strain Tohama I / ATCC BAA-589 / NCTC 13251)

- L-Proline:NADP+ 5-oxidoreductase (rxn00931): L-proline + NADP(+) <=> (S)-1-pyrroline-5-carboxylate + NADPH + 2 H(+) [cytoplasm]. Genes: peg.1126. EC 1.5.1.2
- L-Proline:NAD+ 5-oxidoreductase (rxn00929): L-proline + NAD(+) <=> NADH + (S)-1-pyrroline-5-carboxylate + 2 H(+) [cytoplasm]. Genes: peg.1126. EC 1.5.1.2
- sarcosine:oxygen oxidoreductase (demethylating) (rxn00433): sarcosine + O2 + H2O => formaldehyde + glycine + H2O2 [cytoplasm]. Genes: peg.2216 and peg.2217 and peg.2219. EC 1.5.3.1
- 5-methyltetrahydrofolate:NAD+ oxidoreductase (rxn04954): NADH + (6R)-5,10-methylene-5,6,7,8-tetrahydrofolate + H(+) <=> (6S)-5-methyl-5,6,7,8-tetrahydrofolate + NAD(+) [cytoplasm]. Genes: peg.2709. EC 1.5.1.54
- 5-methyltetrahydrofolate:NADP+ oxidoreductase (rxn00910): (6R)-5,10-methylene-5,6,7,8-tetrahydrofolate + NADPH + H(+) <=> (6S)-5-methyl-5,6,7,8-tetrahydrofolate + NADP(+) [cytoplasm]. Genes: peg.2709. EC 1.5.1.53, 1.5.1.20
- trans-4-Hydroxy-L-proline:(acceptor) oxidoreductase (rxn02359): FADH2 + 3 H(+) + (3R,5S)-1-pyrroline-3-hydroxy-5-carboxylate <=> FAD + trans-4-hydroxy-L-proline [cytoplasm]. Genes: peg.2426. EC 1.5.-.-
- 5,10-methylenetetrahydrofolate:NADP+ oxidoreductase (rxn00907): (6R)-5,10-methylene-5,6,7,8-tetrahydrofolate + NADP(+) <=> (6R)-5,10-methenyltetrahydrofolate + NADPH [cytoplasm]. Genes: peg.862 or peg.2223. EC 1.5.1.5
- 5,6,7,8-tetrahydrofolate:NADP+ oxidoreductase (rxn00686): (6S)-5,6,7,8-tetrahydrofolate + NADP(+) <=> NADPH + H(+) + 7,8-dihydrofolate [cytoplasm]. Genes: peg.2792. EC 1.5.1.3
- Proline dehydrogenase (rxn09188): FADH2 + (S)-1-pyrroline-5-carboxylate + 3 H(+) <=> L-proline + FAD [cytoplasm]. Genes: peg.2426. EC 1.5.-.-, 1.5.8, 1.5.99.8
- dihydrofolate:NADP+ oxidoreductase (rxn01602): NADP(+) + 7,8-dihydrofolate <=> NADPH + H(+) + folate [cytoplasm]. Genes: peg.2792. EC 1.5.1.3
